One subsystem of 2740516.4 (emmamglass/ProbioticsAndWomensHealth), a genome-scale metabolic model of Pseudomonas ceruminis: 3 reactions and 2 genes.
The model file names no subsystems; reactions are grouped by the subsystem or pathway that their identifiers have in BiGG, VMH, KEGG or MetaCyc, so a group may be only a fragment of its pathway.
Identifiers like ngv:CDO52_02235 are KEGG genes, often of other species, which seem to stand in for this genome's matching genes.

- Carbamoylphosphate + Descarbamoylnovobiocin <-> Novobiocin + Phosphate in the cytosol. rxn04588 (EC 2.1.3.12), encoded by ag:AAF67507.
- 3-Dimethylallyl-4-hydroxyphenylpyruvate + O2 -> 3-Dimethylallyl-4-hydroxymandelic acid + CO2 in the cytosol. rxn04579 (EC 1.13.11.83), encoded by ngv:CDO52_02235.
- O2 + 3-Dimethylallyl-4-hydroxymandelic acid -> 3-Dimethylallyl-4-hydroxybenzoate + H2O + CO2 in the cytosol. rxn07160 (EC 1.13.12.23), encoded by ngv:CDO52_02235.

Subsystem: Novobiocin biosynthesis